Phosphonate and phosphinate metabolism - Meleagris gallopavo (turkey)
KEGG pathway mgp00440
Organism: Meleagris gallopavo (turkey) (Eukaryotes > Animals > Birds > Galliformes)
Derived from the reference map by orthology, which does not show that the pathway is active here.
Class: Metabolism > Metabolism of other amino acids

[Reactions]
2-Aminoethylphosphonate => CMP-2-aminoethylphosphonate. CTP + 2-Aminoethylphosphonate <=> Diphosphate + CMP-2-aminoethylphosphonate (R04247, EC 2.7.7.14). Catalysed by ethanolamine-phosphate cytidylyltransferase: PCYT2 (100543267).
CMP-2-aminoethylphosphonate => Diacylglyceryl-2-aminoethylphosphonate. CMP-2-aminoethylphosphonate + 1,2-Diacyl-sn-glycerol <=> CMP + Diacylglyceryl-2-aminoethylphosphonate (R04920, EC 2.7.8.1). Catalysed by ethanolaminephosphotransferase: 100546243, SELENOI (100548385); choline/ethanolamine phosphotransferase: CEPT1 (100550822).
N-Trimethyl-2-aminoethylphosphonate => CMP-N-trimethyl-2-aminoethylphosphonate. CTP + N-Trimethyl-2-aminoethylphosphonate <=> Diphosphate + CMP-N-trimethyl-2-aminoethylphosphonate (R02590, EC 2.7.7.15). Catalysed by choline-phosphate cytidylyltransferase: PCYT1B (100548633), PCYT1A (100549987).
CMP-N-trimethyl-2-aminoethylphosphonate => Diacylglyceryl-N-trimethyl-2-aminoethylphosphonate. CMP-N-trimethyl-2-aminoethylphosphonate + 1,2-Diacyl-sn-glycerol <=> CMP + Diacylglyceryl-N-trimethyl-2-aminoethylphosphonate (R04922, EC 2.7.8.2). Catalysed by diacylglycerol cholinephosphotransferase: CHPT1 (100546891); choline/ethanolamine phosphotransferase: CEPT1.
